MapMan bin: Coenzyme metabolism > iron-sulfur cluster assembly machinery > mitochondrial ISC system > assembly phase > adrenodoxin oxidoreductase
Species: Eucalyptus grandis
Database: MapMan bin assignment (PLAZA 5.0)
Identifier: 7.11.2.1.6
Parent bin: Coenzyme metabolism > iron-sulfur cluster assembly machinery > mitochondrial ISC system > assembly phase

Genes assigned to this bin (1):
- LOC104438256 (NADPH:adrenodoxin oxidoreductase, mitochondrial)
